3,4-dihydroxybenzoate biosynthesis in Raineyella fluvialis

Class: Aromatic compound metabolism. Proteins placed by automatic annotation (unreviewed entries).

Sub-pathway: 3,4-dihydroxybenzoate from 3-dehydroquinate
Step 2 of 2: 3-dehydroshikimate dehydratase (EC 4.2.1.118). Genes: Rai3103_03925 (A0A5Q2FCZ2)
  3-dehydroshikimate = 3,4-dihydroxybenzoate + H2O [RHEA:24848]
